DUMP biosynthesis in Capsella rubella

Class: Pyrimidine metabolism. Proteins placed by automatic annotation (unreviewed entries).

Sub-pathway: dUMP from dCTP (dUTP route)
Step 2 of 2: dUTP diphosphatase (EC 3.6.1.23). Genes: CARUB_v10018442mg (R0HMI4)
  dUTP + H2O = dUMP + diphosphate + H(+) [RHEA:10248]
